Organism: Helianthus annuus
Source: MapMan bin assignment (PLAZA 5.0)

Genes assigned to this bin (1):
- HanXRQChr13g0407421

MapMan bin: Protein biosynthesis > ribosome biogenesis > large ribosomal subunit (LSU) > LSU processome > pre-60S ribosomal subunit nuclear assembly > regulatory GTPase (NUG2)
Identifier: 17.1.2.2.1.15
Parent bin: Protein biosynthesis > ribosome biogenesis > large ribosomal subunit (LSU) > LSU processome > pre-60S ribosomal subunit nuclear assembly
